Organism: Actinobaculum 313, genome GCF_003073475.1 (Actinomycetota); 5 of 11 orthologous groups of one pathway present.

- Gdh, Glucose 1-dehydrogenase (COG1063; EC 1.1.1.47): DDD63_RS00095 (WP_108714657.1, 346 aa), DDD63_RS05815 (WP_108715576.1, 353 aa), DDD63_RS10810 (WP_108716379.1, 353 aa), DDD63_RS11215 (WP_108716445.1, 340 aa), DDD63_RS11290 (WP_240611279.1, 270 aa), DDD63_RS12450 (WP_205647205.1, 209 aa)
  (1) D-glucose + NADP(+) = D-glucono-1,5-lactone + NADPH + H(+). (2) D-glucose + NAD(+) = D-glucono-1,5-lactone + NADH + H(+)
- Gnl, Gluconolactonase (COG3386; EC 3.1.1.17): DDD63_RS09765 (WP_108716205.1, 279 aa), DDD63_RS13260 (WP_205647268.1, 136 aa), DDD63_RS13265 (WP_205647269.1, 156 aa)
  D-glucono-1,5-lactone + H2O = D-gluconate + H(+)
- GntF, Gluconate kinase (COG1070; EC 2.7.1.12): DDD63_RS02055 (WP_164505416.1, 529 aa), DDD63_RS02060 (WP_108714975.1, 471 aa), DDD63_RS02460 (WP_108715038.1, 567 aa), DDD63_RS09655 (WP_108716188.1, 519 aa), DDD63_RS09665 (WP_108716190.1, 519 aa), DDD63_RS09720 (WP_108716730.1, 516 aa), DDD63_RS11525 (WP_108716499.1, 495 aa), DDD63_RS12575 (WP_205647261.1, 264 aa), DDD63_RS12580 (WP_205647262.1, 158 aa)
  D-gluconate + ATP = 6-phospho-D-gluconate + ADP + H(+)
- Gad, Gluconate dehydratase (COG4948; EC 4.2.1.39): DDD63_RS00655 (WP_108714756.1, 442 aa), DDD63_RS00665 (WP_108714758.1, 444 aa), DDD63_RS13245 (WP_276308082.1, 186 aa), DDD63_RS13250 (WP_276308083.1, 146 aa), DDD63_RS13255 (WP_276308084.1, 64 aa)
  D-gluconate = 2-dehydro-3-deoxy-D-gluconate + H2O
- GarK, Glycerate 2-kinase (COG1929; EC 2.7.1.165): DDD63_RS00670 (WP_240611306.1, 427 aa), DDD63_RS06975 (WP_164505485.1, 399 aa)
  (R)-glycerate + ATP = (2R)-2-phosphoglycerate + ADP + H(+)
Not found in this genome: Gld (COG2303), GntK (COG3265), CutA (COG1529), CutB (COG1319), CutC (COG2080), GckA (COG2379)

Pathway or system: Non-phosphorylated Entner-Doudoroff pathway.
